Organism: Brassica rapa ssp. Pekinensis
Source: ChinesecabbageCyc enzyme list, placed on PMN pathways by enzyme name (computationally predicted pathway/genome database)

Reactions in order:
1. L-aspartate + ATP => L-aspartyl-4-phosphate + ADP (EC 2.7.2.4)
   enzyme: aspartate kinase, encoded by BRAA03G006170.3.5C, BRAA09G035190.3.5C, BRAA10G025550.3.5C, BRAA01G011080.3.5C, BRAA02G004820.3.5C, BRAA02G013950.3.5C
2. L-aspartyl-4-phosphate + NADPH + H+ <=> L-aspartate 4-semialdehyde + phosphate + NADP+ (EC 1.2.1.11)
   enzyme: aspartate-semialdehyde dehydrogenase, encoded by BRAA09G029410.3.5C, BRAA09G035510.3.5C, BRAA09G060910.3.5C, BRAA06G010950.3.5C, BRAA08G030610.3.5C
3. pyruvate + L-aspartate 4-semialdehyde => (2S,4S)-4-hydroxy-2,3,4,5-tetrahydrodipicolinate + H2O + H+ (EC 4.3.3.7)
   enzyme: 4-hydroxy-tetrahydrodipicolinate synthase, encoded by BRAA04G001710.3.5C, BRAA09G052470.3.5C, BRAA04G032660.3.5C, BRAA05G005140.3.5C
4. (2S,4S)-4-hydroxy-2,3,4,5-tetrahydrodipicolinate + NAD(P)H + H+ => (S)-2,3,4,5-tetrahydrodipicolinate + NAD(P)+ + H2O (EC 1.17.1.8)
   enzyme: 4-hydroxy-tetrahydrodipicolinate reductase, encoded by BRAA03G015080.3.5C, BRAA03G023290.3.5C, BRAA04G032480.3.5C
5. (S)-2,3,4,5-tetrahydrodipicolinate + L-glutamate + H2O + H+ <=> L,L-diaminopimelate + 2-oxoglutarate (EC 2.6.1.83)
   enzyme: L,L-diaminopimelate aminotransferase, encoded by BRAA03G042950.3.5C, BRAA03G042960.3.5C, BRAA01G004520.3.5C, BRAA08G016980.3.5C
6. L,L-diaminopimelate => meso-diaminopimelate (EC 5.1.1.7)
   enzyme: diaminopimelate epimerase, encoded by BRAA09G046520.3.5C, BRAA05G007980.3.5C, BRAA07G022100.3.5C
7. meso-diaminopimelate + H+ => L-lysine + CO2 (EC 4.1.1.20)
   enzyme: diaminopimelate decarboxylase, encoded by BRAA10G026470.3.5C, BRAA03G005090.3.5C

Genes (27): BRAA03G006170.3.5C, BRAA09G035190.3.5C, BRAA10G025550.3.5C, BRAA01G011080.3.5C, BRAA02G004820.3.5C, BRAA02G013950.3.5C, BRAA09G029410.3.5C, BRAA09G035510.3.5C, BRAA09G060910.3.5C, BRAA06G010950.3.5C, BRAA08G030610.3.5C, BRAA04G001710.3.5C, BRAA09G052470.3.5C, BRAA04G032660.3.5C, BRAA05G005140.3.5C, BRAA03G015080.3.5C, BRAA03G023290.3.5C, BRAA04G032480.3.5C, BRAA03G042950.3.5C, BRAA03G042960.3.5C, BRAA01G004520.3.5C, BRAA08G016980.3.5C, BRAA09G046520.3.5C, BRAA05G007980.3.5C, BRAA07G022100.3.5C, BRAA10G026470.3.5C, BRAA03G005090.3.5C

The pathway described above is: L-lysine biosynthesis VI

Identifier: PWY-5097
Pathway class: L-lysine Biosynthesis
Part of: superpathway of L-lysine, L-threonine and L-methionine biosynthesis II
Evidence in the reference record: computational

Summary (from the reference record of this pathway):
Lysine biosynthesis in plants was thought to be identical to the prokaryotic DAP (diaminopimelate) pathway that uses N-succinylated intermediates [PMID 15652176] (See L-lysine biosynthesis I in MetaCyc). However the Arabidopsis genome does not contain a tetrahydrodipicolinate succinylase homolog catalyzing reaction EC 2.3.1.117. Further more, the Arabidopsis homologs of N-succinyldiaminopimelate-aminotransferase and N-succinyl-L-diaminopimelate desuccinylase, catalyzing the consequent steps 2.6.1.17 and 3.5.1.18, respectively, are not likely to function in lysine biosynthesis[PMID 15652176]. It suggested that plants may synthesize lysine via an enzyme that by pass the three reactions by directly converting tetrahydrodipicolinate to L,L-diaminopimelate. An recent article by Hudson and colleagues [PMID 16361515] indeed demonstrated that Arabidopsis has an functional L,L-diaminopimelate aminotransferase that fulfills the catalytic activity. In addition, this enzymatic activity was detected in several other plant species including soybean, spinach, and moss (P. patens) [PMID 16361515]. The Arabidopsis enzyme catalyzes a reversible reaction. Although the forward reaction towards lysine biosynthesis is unfavorable, the enzyme was shown to be involved in lysine biosynthesis under physiological conditions by functional complementation of the E.coli lysine biosynthesis double mutant of dapD and dapE. The first committed enzyme of lysine biosynthesis, dihydrodipicolinate synthase, is feedback regulated by lysine[PMID 8000011]. Its catalyzed reaction is the rate-limiting step for lysine biosynthesis. L,L-diaminopimelate aminotransferase may impose another regulation point of lysine biosynthesis. Using maize cultured embryo cells, it was shown that the overall rate of lysine synthesis is in the same range of the forward reaction catalyzed by L,L-diaminopimelate aminotransferase [PMID 16361515]. Lysine biosynthesis occurs within chloroplasts. No evidence exists for extra plastidic location of the pathway [PMID 15652176]. General Background Several pathways have been recognized in bacteria, most algae, fungi and higher plants for the biosynthesis of lysine. They are divided into two groups - the diaminopimelate (DAP) pathways, and the L-2-aminoadipate (AAA) pathways. In the pathways that belong to the DAP group, lysine is produced from aspartate (along with methionine, threonine and isoleucine). All of these pathways share the upper segments, which include the four steps required for conversion of L-aspartate to (S)-2,3,4,5-tetrahydrodipicolinate. They also share the last step, which is the conversion of the intermediate meso-diaminopimelate (D,L-DAP, or meso-DAP) to lysine. However, these pathways differ in the routes leading from (S)-2,3,4,5-tetrahydrodipicolinate to meso-diaminopimelate. The four variations include: (I) the succinylase variant (see L-lysine biosynthesis I), which involves succinylated intermediates. In this route (S)-2,3,4,5-tetrahydrodipicolinate is coverted to meso-diaminopimelate in four enzymatic steps. (II) the acetylase variant (see L-lysine biosynthesis II), which involves acetylated intermediates. This route also involves four enzymatic steps for the conversion of (S)-2,3,4,5-tetrahydrodipicolinate to meso-diaminopimelate. (III) the dehydrogenase variant (see L-lysine biosynthesis III), in which (S)-2,3,4,5-tetrahydrodipicolinate is converted to meso-diaminopimelate in a single enzymatic step. (IV) the diaminopimelate-aminotransferase variant (see L-lysine biosynthesis VI), in which (S)-2,3,4,5-tetrahydrodipicolinate is converted to meso-diaminopimelate in two steps. (VI) the L,L-diaminopimelate aminotransferase variant (this pathway), in which (S)-2,3,4,5-tetrahydrodipicolinate is converted to L,L-diaminopimelate in a single step. In addition to lysine, the pathways in this group also produce meso-DAP, which is an important metabolite on its own (for example, as a constituent of bacterial cell wall peptidoglycan). The two other pathways belong to the L-2-aminoadipate group. They are found in organisms that have no requirement for meso-DAP, as it is not a component of their cell walls. These pathways also share the first segments, leading to the synthesis of the intermediate α-aminoadipate. However, in yeast and fungi, as well as Euglena, the pathway continues with the key enzyme α-aminoadipate reductase, leading to the intermediate saccharopine (see L-lysine biosynthesis IV), while in prokaryotes the pathway continues in a path similar to bacterial arginine biosynthesis (see L-lysine biosynthesis V). Most of the bacteria which have been investigated in detail appear to utilize only one of these pathways [PMID 1906065]. A few exceptions include Paenibacillus macerans, in which variants (II) and (III) seem to coexist, and Corynebacterium glutamicum, in which variant (I) and (III) coexist [PMID 1906065]. Lysine is one of the 10 essential amino acids that mammals are unable to synthesize, and must therefore acquire in their diets.
